Pyridoxal 5'-phosphate biosynthesis in Fusarium pseudocircinatum

Class: Cofactor biosynthesis. Proteins placed by automatic annotation (unreviewed entries).

Member: pyridoxal 5'-phosphate synthase (glutamine hydrolyzing) (EC 4.3.3.6). Genes: FPCIR_12086 (A0A8H5KQI9)
  aldehydo-D-ribose 5-phosphate + D-glyceraldehyde 3-phosphate + L-glutamine = pyridoxal 5'-phosphate + L-glutamate + phosphate + 3 H2O + H(+) [RHEA:31507]
